LPS lipid A biosynthesis in Agrobacterium tomkonis CFBP 6623

Class: Bacterial outer membrane biogenesis. Proteins placed by automatic annotation (unreviewed entries).

Member: glucosamine-1-phosphate N-acetyltransferase (EC 2.3.1.157); UDP-N-acetylglucosamine diphosphorylase (EC 2.7.7.23). Genes: glmU (AGR3A_Cc190059, A0A1S7P0L5)
  alpha-D-glucosamine 1-phosphate + acetyl-CoA = N-acetyl-alpha-D-glucosamine 1-phosphate + CoA + H(+) [RHEA:13725]
  N-acetyl-alpha-D-glucosamine 1-phosphate + UTP + H(+) = UDP-N-acetyl-alpha-D-glucosamine + diphosphate [RHEA:13509]
Member: UDP-3-O-(3-hydroxymyristoyl)glucosamine N-acyltransferase (EC 2.3.1.191). Genes: lpxD (AGR3A_Cc260088, A0A1S7PHU8)
  a UDP-3-O-[(3R)-3-hydroxyacyl]-alpha-D-glucosamine + a (3R)-hydroxyacyl-[ACP] = a UDP-2-N,3-O-bis[(3R)-3-hydroxyacyl]-alpha-D-glucosamine + holo-[ACP] + H(+) [RHEA:53836]
